Organism: Ewingella americana B6-1, genome GCF_014233485.1 (Gammaproteobacteria); 2 of 2 orthologous groups of one pathway present.

- AsnA, Asparagine synthetase A (COG2502; EC 6.3.1.1): GXP68_RS21140 (WP_185688936.1, 330 aa)
- AsnB, Asparagine synthetase B (glutamine-hydrolyzing) (COG0367; EC 6.3.5.4): GXP68_RS15125 (WP_185688305.1, 553 aa)

Pathway or system: Asparagine biosynthesis.
